Pathway: Phenazine biosynthesis - Labilithrix luteola
KEGG pathway llu00405
Organism: Labilithrix luteola (Prokaryotes > Bacteria > Myxococcota > Labilithrix)
Derived from the reference map by orthology, which does not show that the pathway is active here.
Only part of this genome's gene assignments is listed here.
Class: Metabolism > Biosynthesis of other secondary metabolites

Reactions
- Chorismate => Anthranilate. Chorismate + L-Glutamine <=> Anthranilate + Pyruvate + L-Glutamate (R00986, EC 4.1.3.27). Catalysed by anthranilate synthase component I: AKJ09_00845; anthranilate synthase component II: AKJ09_09078, AKJ09_10079.
